CTP biosynthesis via de novo pathway in Neolewinella aurantiaca

Class: Pyrimidine metabolism. Proteins placed by automatic annotation (unreviewed entries).

Sub-pathway: UDP from UMP (UMPK route)
Step 1 of 1: UMP kinase (EC 2.7.4.22). Genes: pyrH (FUA23_13035, A0A5C7FV92)
  UMP + ATP = UDP + ADP [RHEA:24400]

Sub-pathway: CTP from UDP
Step 2 of 2: CTP synthase (glutamine hydrolyzing) (EC 6.3.4.2). Genes: pyrG (FUA23_03310, A0A5C7G0M0)
  UTP + L-glutamine + ATP + H2O = CTP + L-glutamate + ADP + phosphate + 2 H(+) [RHEA:26426]
  UTP + NH4(+) + ATP = CTP + ADP + phosphate + 2 H(+) [RHEA:16597]
  L-glutamine + H2O = L-glutamate + NH4(+) [RHEA:15889]
